MapMan bin: RNA processing > pre-tRNA splicing > multifunctional tRNA ligase *(RLG1)
Species: Solanum tuberosum
Database: MapMan bin assignment (Mercator4 v7, UniTato)
Identifier: 15.3.2
Parent bin: RNA processing > pre-tRNA splicing

Genes assigned to this bin (1):
- Soltu.DM.11G025550
